Organism: Zea mays
Source: MapMan bin assignment (MapMan store resource 537)

Genes assigned to this bin (4):
LOC100284267 LOC100282092 LOC100285329 LOC103646824

MapMan bin: RNA biosynthesis > DNA-dependent RNA polymerase complexes > RNA polymerase II complex > subunit NRPB9
Identifier: 15.1.2.7
Parent bin: RNA biosynthesis > DNA-dependent RNA polymerase complexes > RNA polymerase II complex
